Benzoate degradation - Pyrococcus horikoshii
KEGG pathway pho00362
Organism: Pyrococcus horikoshii (Prokaryotes > Archaea > Methanobacteriota > Pyrococcus)
Projected from a reference pathway through KEGG orthologs, so not all of it need apply to this organism.
Class: Metabolism > Xenobiotics biodegradation and metabolism

## Reactions
Acetoacetyl-CoA => Acetyl-CoA. 2 Acetyl-CoA <=> CoA + Acetoacetyl-CoA (R00238, EC 2.3.1.9). Catalysed by acetyl-CoA C-acetyltransferase: PH0676.
Glutaconyl-1-CoA => Crotonoyl-CoA. Glutaconyl-1-CoA <=> Crotonoyl-CoA + CO2 (R03028, EC 1.3.8.6, 7.2.4.5). Catalysed by carboxybiotin decarboxylase: PH1283; glutaconyl-CoA/methylmalonyl-CoA decarboxylase subunit gamma: PH1284; glutaconyl-CoA/methylmalonyl-CoA decarboxylase subunit delta: PH1285.
